Pathway: Nucleotide excision repair - Rhodophyticola sp. CCM32
KEGG pathway boo03420
Organism: Rhodophyticola sp. CCM32 (Prokaryotes > Bacteria > Alphaproteobacteria > Rhodophyticola)
The steps and any description are KEGG's general ones. This genome's genes are matched to them by orthology.
Class: Genetic Information Processing > Replication and repair

Genes:
* mfd (E2K80_05665): transcription-repair coupling factor [K03723; EC 5.6.2.4]
* uvrA (E2K80_09770): excinuclease ABC subunit UvrA [K03701]
* uvrB (E2K80_02270): excinuclease ABC subunit UvrB [K03702]
* uvrC (E2K80_18575): excinuclease ABC subunit UvrC [K03703]
* E2K80_10695: DNA helicase II [K03657; EC 5.6.2.4]
* polA (E2K80_04135): DNA polymerase I [K02335; EC 2.7.7.7]
* ligA (E2K80_06605): NAD-dependent DNA ligase LigA [K01972; EC 6.5.1.2]
